Organism: Kibdelosporangium aridum. Proteins placed by automatic annotation (unreviewed entries).

Sub-pathway: NH(3) and pyruvate from L-alanine
Step 1 of 1: alanine dehydrogenase (EC 1.4.1.1). Genes: SAMN05661093_02159 (A0A1Y5XER8)
  L-alanine + NAD(+) + H2O = pyruvate + NH4(+) + NADH + H(+) [RHEA:18405]

Pathway: L-alanine degradation via dehydrogenase pathway (amino-acid degradation) in Kibdelosporangium aridum.
